O-Antigen nucleotide sugar biosynthesis - Klebsiella pneumoniae subsp. pneumoniae KPNIH30
KEGG pathway kpw00541
Organism: Klebsiella pneumoniae subsp. pneumoniae KPNIH30 (Prokaryotes > Bacteria > Enterobacteria > Klebsiella)
Projected from a reference pathway through KEGG orthologs, so not all of it need apply to this organism.
Class: Metabolism > Glycan biosynthesis and metabolism

The O-antigen is a repetitive glycan polymer with a repeat unit of two to six sugar residues, and comprises the outermost and immunogenic domain of the lipopolysaccharide (map00540). Most of the sugar residues are derived from nucleotide sugars and the genes for their biosynthesis seem to be well conserved among Gram-negative bacterial species. They include UDP-sugars synthesized from Glc-1P via UDP-Glc or from GlcNAc-1P via UDP-GlcNAc, GDP-sugars synthesized from Fru-6P via GDP-Man, and dTDP-sugars and CDP-sugars synthesized from Glc-1P via dTDP-Glc and CDP-Glc, respectively. CMP-sugars are also synthesized from UDP-GlcNAc. The O-antigen nucleotide sugar biosynthesis genes often form gene clusters with glycosyltransferase genes and other processing genes such as for translocation and polymerization.

## ADP-LDmanHep biosynthesis, sedoheptulose-7P => ADP-LDmanHep (module M00064, complete in this genome)
(1) Sedoheptulose 7-phosphate <=> D-glycero-beta-D-manno-Heptose 7-phosphate (R05645, EC 5.3.1.28). Catalysed by D-sedoheptulose 7-phosphate isomerase: gmhA (KPNIH30_05080).
(2) D-glycero-beta-D-manno-Heptose 7-phosphate => D-glycero-beta-D-manno-Heptose 1,7-bisphosphate. ATP + D-glycero-beta-D-manno-Heptose 7-phosphate <=> ADP + D-glycero-beta-D-manno-Heptose 1,7-bisphosphate (R05646, EC 2.7.1.167). Catalysed by D-beta-D-heptose 7-phosphate kinase / D-beta-D-heptose 1-phosphate adenosyltransferase: KPNIH30_23090.
(3) D-glycero-beta-D-manno-Heptose 1,7-bisphosphate => D-glycero-beta-D-manno-Heptose 1-phosphate. D-glycero-beta-D-manno-Heptose 1,7-bisphosphate + H2O <=> D-glycero-beta-D-manno-Heptose 1-phosphate + Orthophosphate (R05647, EC 3.1.3.82). Catalysed by D-glycero-D-manno-heptose 1,7-bisphosphate phosphatase: KPNIH30_04970.
(4) D-glycero-beta-D-manno-Heptose 1-phosphate => ADP-D-glycero-beta-D-manno-heptose. ATP + D-glycero-beta-D-manno-Heptose 1-phosphate <=> Diphosphate + ADP-D-glycero-beta-D-manno-heptose (R05644, EC 2.7.7.70). Catalysed by D-beta-D-heptose 7-phosphate kinase / D-beta-D-heptose 1-phosphate adenosyltransferase: KPNIH30_23090.
(5) ADP-D-glycero-beta-D-manno-heptose <=> ADP-L-glycero-beta-D-manno-heptose (R05176, EC 5.1.3.20). Catalysed by ADP-L-glycero-D-manno-heptose 6-epimerase: rfaD (KPNIH30_25835).

## CMP-KDO biosynthesis, ribulose-5P => CMP-KDO (module M00063, complete in this genome)
(1) D-Ribulose 5-phosphate <=> D-Arabinose 5-phosphate. D-Arabinose 5-phosphate <=> D-Ribulose 5-phosphate (R01530, EC 5.3.1.13). Catalysed by arabinose-5-phosphate isomerase: KPNIH30_23905.
(2) D-Arabinose 5-phosphate => 3-Deoxy-D-manno-octulosonate 8-phosphate. 3-Deoxy-D-manno-octulosonate 8-phosphate + Orthophosphate <=> Phosphoenolpyruvate + D-Arabinose 5-phosphate + H2O (R03254, EC 2.5.1.55). Catalysed by 2-dehydro-3-deoxyphosphooctonate aldolase (KDO 8-P synthase): KPNIH30_16410.
(3) 3-Deoxy-D-manno-octulosonate 8-phosphate => 3-Deoxy-D-manno-octulosonate. 3-Deoxy-D-manno-octulosonate 8-phosphate + H2O <=> 3-Deoxy-D-manno-octulosonate + Orthophosphate (R03350, EC 3.1.3.45). Catalysed by 3-deoxy-D-manno-octulosonate 8-phosphate phosphatase (KDO 8-P phosphatase): KPNIH30_23910.
(4) 3-Deoxy-D-manno-octulosonate => CMP-3-deoxy-D-manno-octulosonate. CTP + 3-Deoxy-D-manno-octulosonate <=> Diphosphate + CMP-3-deoxy-D-manno-octulosonate (R03351, EC 2.7.7.38). Catalysed by 3-deoxy-manno-octulosonate cytidylyltransferase (CMP-KDO synthetase): KPNIH30_09395.

## dTDP-D-Fuc4NAc biosynthesis, Glc-1P => dTDP-D-Fuc4NAc (module M01025, complete in this genome)
(1) D-Glucose 1-phosphate => dTDP-glucose. dTTP + D-Glucose 1-phosphate <=> Diphosphate + dTDP-glucose (R02328, EC 2.7.7.24). Catalysed by glucose-1-phosphate thymidylyltransferase: KPNIH30_00735.
(2) dTDP-glucose => dTDP-4-oxo-6-deoxy-D-glucose. dTDP-glucose <=> dTDP-4-oxo-6-deoxy-D-glucose + H2O (R06513, EC 4.2.1.46). Catalysed by dTDP-glucose 4,6-dehydratase: KPNIH30_00730.
(3) dTDP-4-oxo-6-deoxy-D-glucose => dTDP-4-amino-4,6-dideoxy-D-galactose. dTDP-4-amino-4,6-dideoxy-D-galactose + 2-Oxoglutarate <=> dTDP-4-oxo-6-deoxy-D-glucose + L-Glutamate (R04438, EC 2.6.1.59). Catalysed by dTDP-4-amino-4,6-dideoxygalactose transaminase: KPNIH30_00745.
(4) dTDP-4-amino-4,6-dideoxy-D-galactose => dTDP-4-acetamido-4,6-dideoxy-alpha-D-galactose. Acetyl-CoA + dTDP-4-amino-4,6-dideoxy-D-galactose <=> CoA + dTDP-4-acetamido-4,6-dideoxy-alpha-D-galactose (R10142, EC 2.3.1.210). Catalysed by dTDP-4-amino-4,6-dideoxy-D-galactose acyltransferase: KPNIH30_00740.

## UDP-ManNAcA biosynthesis, UDP-GlcNAc => UDP-ManNAcA (module M01014, complete in this genome)
(1) UDP-N-acetyl-alpha-D-glucosamine <=> UDP-N-acetyl-D-mannosamine (R00420, EC 5.1.3.14). Catalysed by UDP-N-acetylglucosamine 2-epimerase (non-hydrolysing): KPNIH30_00720.
(2) UDP-N-acetyl-D-mannosamine => UDP-N-acetyl-D-mannosaminouronate. UDP-N-acetyl-D-mannosamine + 2 NAD+ + H2O <=> UDP-N-acetyl-D-mannosaminouronate + 2 NADH + 2 H+ (R03317, EC 1.1.1.336). Catalysed by UDP-N-acetyl-D-mannosaminuronic acid dehydrogenase: wecC (KPNIH30_00725).

## Und-P-alpha-L-Ara4N biosynthesis, UDP-Glc => UDP-L-Ara4FN => Und-P-alpha-L-Ara4N (module M00761, partly present)
(1) UDP-glucose => UDP-glucuronate. UDP-glucose + H2O + 2 NAD+ <=> UDP-glucuronate + 2 NADH + 2 H+ (R00286, EC 1.1.1.22). Catalysed by UDPglucose 6-dehydrogenase: KPNIH30_17975.
(2) UDP-glucuronate => UDP-L-Ara4O. UDP-glucuronate + NAD+ <=> UDP-L-Ara4O + CO2 + NADH + H+ (R07658, EC 1.1.1.305). Catalysed by UDP-4-amino-4-deoxy-L-arabinose formyltransferase / UDP-glucuronic acid dehydrogenase (UDP-4-keto-hexauronic acid decarboxylating): KPNIH30_25210.
(3) UDP-L-Ara4O => UDP-L-Ara4N. UDP-L-Ara4O + L-Glutamate <=> UDP-L-Ara4N + 2-Oxoglutarate (R07659, EC 2.6.1.87). Catalysed by UDP-4-amino-4-deoxy-L-arabinose-oxoglutarate aminotransferase: KPNIH30_25220.
(4) UDP-L-Ara4N => UDP-L-Ara4FN. 10-Formyltetrahydrofolate + UDP-L-Ara4N <=> Tetrahydrofolate + UDP-L-Ara4FN (R07660, EC 2.1.2.13). Catalysed by UDP-4-amino-4-deoxy-L-arabinose formyltransferase / UDP-glucuronic acid dehydrogenase (UDP-4-keto-hexauronic acid decarboxylating): KPNIH30_25210.
(5) UDP-L-Ara4FN => Undecaprenyl phosphate alpha-L-Ara4FN. Reaction R07661. No gene is listed for this step.
(6) Undecaprenyl phosphate alpha-L-Ara4FN => Undecaprenyl phosphate alpha-L-Ara4N. Undecaprenyl phosphate alpha-L-Ara4FN + H2O <=> Undecaprenyl phosphate alpha-L-Ara4N + Formate (R07662, EC 3.5.1.-). Catalysed by undecaprenyl phosphate-alpha-L-ara4FN deformylase: KPNIH30_25205.

## GDP-DDmanHep biosynthesis, sedoheptulose-7P => GDP-DDmanHep (module M01028, partly present)
(1) Sedoheptulose 7-phosphate <=> D-glycero-alpha-D-manno-Heptose 7-phosphate (R09769, EC 5.3.1.28). Catalysed by D-sedoheptulose 7-phosphate isomerase: gmhA.
(2) D-glycero-alpha-D-manno-Heptose 7-phosphate => D-glycero-alpha-D-manno-Heptose 1,7-bisphosphate. Reaction R09770. No gene is listed for this step.
(3) D-glycero-alpha-D-manno-Heptose 1,7-bisphosphate => D-glycero-alpha-D-manno-Heptose 1-phosphate. D-glycero-alpha-D-manno-Heptose 1,7-bisphosphate + H2O <=> D-glycero-alpha-D-manno-Heptose 1-phosphate + Orthophosphate (R09771, EC 3.1.3.83). Catalysed by D-glycero-D-manno-heptose 1,7-bisphosphate phosphatase: KPNIH30_04970.
(4) D-glycero-alpha-D-manno-Heptose 1-phosphate => GDP-D-glycero-alpha-D-manno-heptose. Reaction R09772. No gene is listed for this step.

## Further reactions
  D-Glucose 1-phosphate <=> UDP-glucose. UTP + D-Glucose 1-phosphate <=> Diphosphate + UDP-glucose (R00289, EC 2.7.7.9). Catalysed by UTP--glucose-1-phosphate uridylyltransferase: KPNIH30_16260, KPNIH30_18070.
  N-Acetyl-alpha-D-glucosamine 1-phosphate => UDP-N-acetyl-alpha-D-glucosamine. UTP + N-Acetyl-alpha-D-glucosamine 1-phosphate <=> Diphosphate + UDP-N-acetyl-alpha-D-glucosamine (R00416, EC 2.7.7.23). Catalysed by bifunctional UDP-N-acetylglucosamine pyrophosphorylase / glucosamine-1-phosphate N-acetyltransferase: glmU (KPNIH30_26710).

## Compounds on the reference map, across all species
UDP-glucose; UDP-N-acetyl-alpha-D-glucosamine; UDP-alpha-D-galactose; D-Fructose 6-phosphate; GDP-mannose; D-Glucose 1-phosphate; CMP-N-acetylneuraminate; UDP-glucuronate; UDP-N-acetyl-D-galactosamine; N-Acetylneuraminate; D-Mannose 6-phosphate; GDP-L-fucose; CDP-glucose; UDP-D-galacturonate; D-Mannose 1-phosphate; N-Acetyl-D-mannosamine; dTDP-4-dehydro-beta-L-rhamnose; dTDP-glucose; UDP-N-acetyl-D-mannosamine; CDP-4-dehydro-6-deoxy-D-glucose; GDP-4-dehydro-6-deoxy-D-mannose; CDP-abequose; UDP-L-iduronate; GDP-6-deoxy-D-talose; GDP-6-deoxy-D-mannose; dTDP-6-deoxy-beta-L-talose; dTDP-L-rhamnose; CDP-3,6-dideoxy-D-glucose; CDP-3,6-dideoxy-D-mannose; UDP-alpha-D-galactofuranose; dTDP-4-amino-4,6-dideoxy-D-glucose; CDP-4-dehydro-3,6-dideoxy-D-glucose; dTDP-4-amino-4,6-dideoxy-D-galactose; N-Acetyl-alpha-D-glucosamine 1-phosphate; UDP-N-acetyl-2-amino-2-deoxy-D-glucuronate; UDP-2-acetamido-4-dehydro-2,6-dideoxyglucose; UDP-2-acetamido-4-amino-2,4,6-trideoxy-alpha-D-glucose; dTDP-4-acetamido-4,6-dideoxy-D-glucose; UDP-N-acetyl-D-mannosaminouronate; dTDP-D-fucose; dTDP-4-oxo-6-deoxy-D-glucose; dTDP-3-oxo-6-deoxy-D-glucose; dTDP-3-amino-3,6-dideoxy-D-glucose; UDP-N-acetyl-D-galactosaminuronic acid; CDP-4-dehydro-3,6-dideoxy-D-glucose epimer; CDP-ascarylose; UDP-2,3-diacetamido-2,3-dideoxy-alpha-D-glucuronate; UDP-2,3-diacetamido-2,3-dideoxy-alpha-D-mannuronate; UDP-2-acetamido-2,6-dideoxy-beta-L-arabino-hexos-4-ulose; dTDP-3-amino-3,6-dideoxy-alpha-D-galactopyranose; dTDP-3-dehydro-6-deoxy-alpha-D-galactopyranose; UDP-4-amino-4,6-dideoxy-N-acetyl-beta-L-altrosamine; UDP-2,4-bis(acetamido)-2,4,6-trideoxy-beta-L-altropyranose; 2,4-Bis(acetamido)-2,4,6-trideoxy-beta-L-altropyranose; Pseudaminic acid; CMP-pseudaminic acid; dTDP-3-acetamido-3,6-dideoxy-alpha-D-galactopyranose; UDP-2-acetamido-3-amino-2,3-dideoxy-alpha-D-glucuronate; UDP-2-acetamido-2-deoxy-alpha-D-ribo-hex-3-uluronate; dTDP-4-acetamido-4,6-dideoxy-alpha-D-galactose; GDP-4-dehydro-3,6-dideoxy-alpha-D-mannose; GDP-beta-L-colitose; GDP-4-amino-4,6-dideoxy-alpha-D-mannose; GDP-4-acetamido-4,6-dideoxy-alpha-D-mannose; dTDP-alpha-D-fucofuranose; UDP-2-acetamido-2,6-dideoxy-beta-L-talose; UDP-2-acetamido-2,6-dideoxy-beta-L-lyxo-4-hexulose; UDP-N-acetyl-beta-L-fucosamine; UDP-2-acetamido-2-deoxy-alpha-D-galacturonamide; UDP-2,3-dideoxy-2-acetamido-3-acetamidino-alpha-D-mannuronic acid; UDP-2-acetamido-4-(D-alanylamino)-2,4,6-trideoxy-alpha-D-glucopyranose; UDP-2-acetamido-4-(D-alanylamino)-2,4,6-trideoxy-alpha-D-mannopyranose; 2-Acetamido-4-(D-alanylamino)-2,4,6-trideoxy-D-mannopyranose; 5-N-Acetyl-7-N-(D-alanyl)-legionaminic acid; CMP-5-N-acetyl-7-N-(D-alanyl)-legionaminic acid; UDP-2,4-diacetamido-2,4,6-trideoxy-beta-L-idose; UDP-2,4-diacetamido-2,4,6-trideoxy-beta-L-gulose; 2,4-Diacetamido-2,4,6-trideoxy-beta-L-gulose; 5,7-Diacetamido-3,5,7,9-tetradeoxy-L-glycero-D-galacto-non-2-ulosonic acid; CMP-5,7-diacetamido-3,5,7,9-tetradeoxy-L-glycero-D-galacto-non-2-ulosonic acid; dTDP-3-acetamido-3,6-dideoxy-alpha-D-glucose; UDP-2-acetamido-2,6-dideoxy-beta-L-mannose; UDP-2-acetamido-2,6-dideoxy-beta-L-glucose; UDP-2-acetamido-2,6-dideoxy-alpha-D-galactose; UDP-2-acetamido-2,6-dideoxy-alpha-D-glucose; UDP-2,6-dideoxy-2-acetamidino-beta-L-galactose; UDP-4-amino-4,6-dideoxy-N-acetyl-beta-L-idosamine; GDP-N-formyl-alpha-D-perosamine; UDP-2-acetamido-4-amino-2,4,6-trideoxy-D-galactose; UDP-2-acetamido-2-deoxy-L-altruronic acid

## Modules complete in this genome
  CMP-KDO biosynthesis, ribulose-5P => CMP-KDO (M00063)
  ADP-LDmanHep biosynthesis, sedoheptulose-7P => ADP-LDmanHep (M00064)
  UDP-ManNAcA biosynthesis, UDP-GlcNAc => UDP-ManNAcA (M01014)
  dTDP-D-Fuc4NAc biosynthesis, Glc-1P => dTDP-D-Fuc4NAc (M01025)

## Related pathways
  Amino sugar and nucleotide sugar metabolism
